Integrated stress response (ISR) signaling pathway - Conexivisphaera calida
KEGG pathway ccai04156
Organism: Conexivisphaera calida (Prokaryotes > Archaea > Nitrososphaerota > Conexivisphaera)
Projected from a reference pathway through KEGG orthologs, so not all of it need apply to this organism.
Class: Cellular Processes > Cell growth and death

Genes
- NAS2_1623: Eukaryotic translation initiation factor 2 alpha subunit [K03237]
- NAS2_0216: Eukaryotic translation initiation factor 2 beta subunit [K03238]
- NAS2_0365: Eukaryotic translation initiation factor 2 gamma subunit [K03242]
- NAS2_0225: tRNA-Met [K14230]
- NAS2_1461: tRNA-Met [K14230]
- NAS2_0907: Chaperone protein DnaK [K04043]
- NAS2_1451: Heat shock protein 60 family chaperone GroEL, Thermosome subunit [K04077; EC 5.6.1.7]
- NAS2_1637: Heat shock protein 60 family chaperone GroEL, Thermosome subunit [K04077; EC 5.6.1.7]
